Predicted complex LIG1-ZBTB2-ZBTB25-ZNF639
Organism: Homo sapiens
Complex Portal accession: CPX-23302

Components:
LIG1 (DNA ligase 1, UniProt P18858)
ZBTB25 (Zinc finger and BTB domain-containing protein 25, UniProt P24278)
ZBTB2 (Zinc finger and BTB domain-containing protein 2, UniProt Q8N680)
ZNF639 (Zinc finger protein 639, UniProt Q9UID6)

hu.MAP: huMAP3_00766.1
Evidence: machine learning method evidence used in automatic assertion (ECO:0008004)